MapMan bin: Protein modification > phosphorylation > TSL/TOUSLED kinase
Species: Galdieria sulphuraria
Database: MapMan bin assignment (Mercator4 X4, Ensembl Plants 39)
Identifier: 18.8.22
Parent bin: Protein modification > phosphorylation

Genes assigned to this bin (1):
- Gasu_09590 (serine/threonine protein kinase)
